O-Antigen nucleotide sugar biosynthesis - Flavobacterium keumense
KEGG pathway fke00541
Organism: Flavobacterium keumense (Prokaryotes > Bacteria > Bacteroidota > Flavobacterium)
Genes are placed on KEGG's reference pathway by orthology. The organism may not use every step.
Class: Metabolism > Glycan biosynthesis and metabolism

The O-antigen is a repetitive glycan polymer with a repeat unit of two to six sugar residues, and comprises the outermost and immunogenic domain of the lipopolysaccharide (map00540). Most of the sugar residues are derived from nucleotide sugars and the genes for their biosynthesis seem to be well conserved among Gram-negative bacterial species. They include UDP-sugars synthesized from Glc-1P via UDP-Glc or from GlcNAc-1P via UDP-GlcNAc, GDP-sugars synthesized from Fru-6P via GDP-Man, and dTDP-sugars and CDP-sugars synthesized from Glc-1P via dTDP-Glc and CDP-Glc, respectively. CMP-sugars are also synthesized from UDP-GlcNAc. The O-antigen nucleotide sugar biosynthesis genes often form gene clusters with glycosyltransferase genes and other processing genes such as for translocation and polymerization.

dTDP-L-Rha biosynthesis, Glc-1P => dTDP-L-Rha (module M00793, complete in this genome)
1. D-Glucose 1-phosphate => dTDP-glucose. dTTP + D-Glucose 1-phosphate <=> Diphosphate + dTDP-glucose (R02328, EC 2.7.7.24). Catalysed by glucose-1-phosphate thymidylyltransferase: MG292_03085, rfbA (MG292_05715).
2. dTDP-glucose => dTDP-4-oxo-6-deoxy-D-glucose. dTDP-glucose <=> dTDP-4-oxo-6-deoxy-D-glucose + H2O (R06513, EC 4.2.1.46). Catalysed by dTDP-glucose 4,6-dehydratase: MG292_02970, rfbB (MG292_05710).
3. dTDP-4-oxo-6-deoxy-D-glucose <=> dTDP-4-dehydro-beta-L-rhamnose (R06514, EC 5.1.3.13). Catalysed by dTDP-4-dehydrorhamnose 3,5-epimerase: rfbC (MG292_05695).
4. dTDP-4-dehydro-beta-L-rhamnose => dTDP-L-rhamnose. dTDP-L-rhamnose + NADP+ <=> dTDP-4-dehydro-beta-L-rhamnose + NADPH + H+ (R02777, EC 1.1.1.133). Catalysed by dTDP-4-dehydrorhamnose reductase: rfbD (MG292_05705).

UDP-L-FucNAc biosynthesis, UDP-GlcNAc => UDP-L-FucNAc (module M00923, complete in this genome)
1. UDP-N-acetyl-alpha-D-glucosamine => UDP-2-acetamido-2,6-dideoxy-beta-L-arabino-hexos-4-ulose. UDP-N-acetyl-alpha-D-glucosamine <=> UDP-2-acetamido-2,6-dideoxy-beta-L-arabino-hexos-4-ulose + H2O (R09697, EC 4.2.1.115). Catalysed by UDP-N-acetylglucosamine 4,6-dehydratase: MG292_05645.
2. UDP-2-acetamido-2,6-dideoxy-beta-L-arabino-hexos-4-ulose <=> UDP-2-acetamido-2,6-dideoxy-beta-L-lyxo-4-hexulose (R12553, EC 1.1.1.367). Catalysed by UDP-2-acetamido-2,6-beta-L-arabino-hexul-4-ose reductase: MG292_05655.
3. UDP-2-acetamido-2,6-dideoxy-beta-L-lyxo-4-hexulose => UDP-2-acetamido-2,6-dideoxy-beta-L-talose. UDP-2-acetamido-2,6-dideoxy-beta-L-lyxo-4-hexulose + NADPH + H+ <=> UDP-2-acetamido-2,6-dideoxy-beta-L-talose + NADP+ (R12552, EC 1.1.1.367). Catalysed by UDP-2-acetamido-2,6-beta-L-arabino-hexul-4-ose reductase: MG292_05655.
4. UDP-2-acetamido-2,6-dideoxy-beta-L-talose <=> UDP-N-acetyl-beta-L-fucosamine (R10676, EC 5.1.3.28). Catalysed by UDP-N-acetyl-L-fucosamine synthase: wecB (MG292_05665).

UDP-GalNAcA biosynthesis, UDP-GlcNAc => UDP-GalNAcA (module M01036, complete in this genome)
1. UDP-N-acetyl-alpha-D-glucosamine => UDP-N-acetyl-2-amino-2-deoxy-D-glucuronate. UDP-N-acetyl-alpha-D-glucosamine + 2 NAD+ + H2O <=> UDP-N-acetyl-2-amino-2-deoxy-D-glucuronate + 2 NADH + 2 H+ (R00421, EC 1.1.1.136). Catalysed by UDP-N-acetyl-D-glucosamine/UDP-N-acetyl-D-galactosamine dehydrogenase: MG292_05605.
2. UDP-N-acetyl-2-amino-2-deoxy-D-glucuronate <=> UDP-N-acetyl-D-galactosaminuronic acid (R08706, EC 5.1.3.45). Catalysed by UDP-N-acetylglucosamine/UDP-N-acetyl-alpha-D-glucosaminouronate 4-epimerase: MG292_05600.
3. From the substrate of step 1: UDP-N-acetyl-alpha-D-glucosamine <=> UDP-N-acetyl-D-galactosamine (R00418, EC 5.1.3.7). Catalysed by UDP-N-acetylglucosamine/UDP-N-acetyl-alpha-D-glucosaminouronate 4-epimerase: MG292_05600.
4. UDP-N-acetyl-D-galactosamine => UDP-N-acetyl-D-galactosaminuronic acid. UDP-N-acetyl-D-galactosamine + 2 NAD+ + H2O <=> UDP-N-acetyl-D-galactosaminuronic acid + 2 NADH + 2 H+ (R06894, EC 1.1.1.-). Catalysed by UDP-N-acetyl-D-glucosamine/UDP-N-acetyl-D-galactosamine dehydrogenase: MG292_05605.

Further reactions
UDP-glucose => UDP-glucuronate. UDP-glucose + H2O + 2 NAD+ <=> UDP-glucuronate + 2 NADH + 2 H+ (R00286, EC 1.1.1.22). Catalysed by UDPglucose 6-dehydrogenase: MG292_05570.
UDP-2-acetamido-2-deoxy-alpha-D-ribo-hex-3-uluronate => UDP-2-acetamido-3-amino-2,3-dideoxy-alpha-D-glucuronate. UDP-2-acetamido-2-deoxy-alpha-D-ribo-hex-3-uluronate + L-Glutamate <=> UDP-2-acetamido-3-amino-2,3-dideoxy-alpha-D-glucuronate + 2-Oxoglutarate (R10141, EC 2.6.1.98). Catalysed by UDP-2-acetamido-2-deoxy-ribo-hexuluronate aminotransferase: MG292_01145.
D-Mannose 1-phosphate <=> GDP-mannose. GTP + D-Mannose 1-phosphate <=> Diphosphate + GDP-mannose (R00885, EC 2.7.7.13). Catalysed by mannose-1-phosphate guanylyltransferase: MG292_05585.

Other genes on the map
galE (MG292_01140): UDP-glucose 4-epimerase GalE [K01784; EC 5.1.3.2]
glf (MG292_07370): UDP-galactopyranose mutase [K01854; EC 5.4.99.9]
MG292_05680: phosphoheptose isomerase [K01809; EC 5.3.1.8]
glmM (MG292_10015): phosphoglucosamine mutase [K01840; EC 5.4.2.8]

Compounds on the reference map, across all species
UDP-glucose; UDP-N-acetyl-alpha-D-glucosamine; UDP-alpha-D-galactose; D-Fructose 6-phosphate; GDP-mannose; D-Glucose 1-phosphate; CMP-N-acetylneuraminate; UDP-glucuronate; UDP-N-acetyl-D-galactosamine; N-Acetylneuraminate; D-Mannose 6-phosphate; GDP-L-fucose; CDP-glucose; UDP-D-galacturonate; D-Mannose 1-phosphate; N-Acetyl-D-mannosamine; dTDP-4-dehydro-beta-L-rhamnose; dTDP-glucose; UDP-N-acetyl-D-mannosamine; CDP-4-dehydro-6-deoxy-D-glucose; GDP-4-dehydro-6-deoxy-D-mannose; CDP-abequose; UDP-L-iduronate; GDP-6-deoxy-D-talose; GDP-6-deoxy-D-mannose; dTDP-6-deoxy-beta-L-talose; dTDP-L-rhamnose; CDP-3,6-dideoxy-D-glucose; CDP-3,6-dideoxy-D-mannose; UDP-alpha-D-galactofuranose; dTDP-4-amino-4,6-dideoxy-D-glucose; CDP-4-dehydro-3,6-dideoxy-D-glucose; dTDP-4-amino-4,6-dideoxy-D-galactose; N-Acetyl-alpha-D-glucosamine 1-phosphate; UDP-N-acetyl-2-amino-2-deoxy-D-glucuronate; UDP-2-acetamido-4-dehydro-2,6-dideoxyglucose; UDP-2-acetamido-4-amino-2,4,6-trideoxy-alpha-D-glucose; dTDP-4-acetamido-4,6-dideoxy-D-glucose; UDP-N-acetyl-D-mannosaminouronate; dTDP-D-fucose; dTDP-4-oxo-6-deoxy-D-glucose; dTDP-3-oxo-6-deoxy-D-glucose; dTDP-3-amino-3,6-dideoxy-D-glucose; UDP-N-acetyl-D-galactosaminuronic acid; CDP-4-dehydro-3,6-dideoxy-D-glucose epimer; CDP-ascarylose; UDP-2,3-diacetamido-2,3-dideoxy-alpha-D-glucuronate; UDP-2,3-diacetamido-2,3-dideoxy-alpha-D-mannuronate; UDP-2-acetamido-2,6-dideoxy-beta-L-arabino-hexos-4-ulose; dTDP-3-amino-3,6-dideoxy-alpha-D-galactopyranose; dTDP-3-dehydro-6-deoxy-alpha-D-galactopyranose; UDP-4-amino-4,6-dideoxy-N-acetyl-beta-L-altrosamine; UDP-2,4-bis(acetamido)-2,4,6-trideoxy-beta-L-altropyranose; 2,4-Bis(acetamido)-2,4,6-trideoxy-beta-L-altropyranose; Pseudaminic acid; CMP-pseudaminic acid; dTDP-3-acetamido-3,6-dideoxy-alpha-D-galactopyranose; UDP-2-acetamido-3-amino-2,3-dideoxy-alpha-D-glucuronate; UDP-2-acetamido-2-deoxy-alpha-D-ribo-hex-3-uluronate; dTDP-4-acetamido-4,6-dideoxy-alpha-D-galactose; GDP-4-dehydro-3,6-dideoxy-alpha-D-mannose; GDP-beta-L-colitose; GDP-4-amino-4,6-dideoxy-alpha-D-mannose; GDP-4-acetamido-4,6-dideoxy-alpha-D-mannose; dTDP-alpha-D-fucofuranose; UDP-2-acetamido-2,6-dideoxy-beta-L-talose; UDP-2-acetamido-2,6-dideoxy-beta-L-lyxo-4-hexulose; UDP-N-acetyl-beta-L-fucosamine; UDP-2-acetamido-2-deoxy-alpha-D-galacturonamide; UDP-2,3-dideoxy-2-acetamido-3-acetamidino-alpha-D-mannuronic acid; UDP-2-acetamido-4-(D-alanylamino)-2,4,6-trideoxy-alpha-D-glucopyranose; UDP-2-acetamido-4-(D-alanylamino)-2,4,6-trideoxy-alpha-D-mannopyranose; 2-Acetamido-4-(D-alanylamino)-2,4,6-trideoxy-D-mannopyranose; 5-N-Acetyl-7-N-(D-alanyl)-legionaminic acid; CMP-5-N-acetyl-7-N-(D-alanyl)-legionaminic acid; UDP-2,4-diacetamido-2,4,6-trideoxy-beta-L-idose; UDP-2,4-diacetamido-2,4,6-trideoxy-beta-L-gulose; 2,4-Diacetamido-2,4,6-trideoxy-beta-L-gulose; 5,7-Diacetamido-3,5,7,9-tetradeoxy-L-glycero-D-galacto-non-2-ulosonic acid; CMP-5,7-diacetamido-3,5,7,9-tetradeoxy-L-glycero-D-galacto-non-2-ulosonic acid; dTDP-3-acetamido-3,6-dideoxy-alpha-D-glucose; UDP-2-acetamido-2,6-dideoxy-beta-L-mannose; UDP-2-acetamido-2,6-dideoxy-beta-L-glucose; UDP-2-acetamido-2,6-dideoxy-alpha-D-galactose; UDP-2-acetamido-2,6-dideoxy-alpha-D-glucose; UDP-2,6-dideoxy-2-acetamidino-beta-L-galactose; UDP-4-amino-4,6-dideoxy-N-acetyl-beta-L-idosamine; GDP-N-formyl-alpha-D-perosamine; UDP-2-acetamido-4-amino-2,4,6-trideoxy-D-galactose; UDP-2-acetamido-2-deoxy-L-altruronic acid

Modules complete in this genome
CMP-KDO biosynthesis, ribulose-5P => CMP-KDO (M00063)
dTDP-L-Rha biosynthesis, Glc-1P => dTDP-L-Rha (M00793)
UDP-L-FucNAc biosynthesis, UDP-GlcNAc => UDP-L-FucNAc (M00923)
UDP-GalNAcA biosynthesis, UDP-GlcNAc => UDP-GalNAcA (M01036)

Related pathways
Amino sugar and nucleotide sugar metabolism
